L-isoleucine biosynthesis in Streptococcus hyointestinalis

Class: Amino-acid biosynthesis. Proteins placed by automatic annotation (unreviewed entries).

Sub-pathway: 2-oxobutanoate from L-threonine
Step 1 of 1: threonine ammonia-lyase (EC 4.3.1.19). Genes: ilvA (NCTC12224_02332, A0A380KEB7)
  L-threonine = 2-oxobutanoate + NH4(+) [RHEA:22108]

Sub-pathway: L-isoleucine from 2-oxobutanoate
Step 1 of 4: acetolactate synthase (EC 2.2.1.6). Genes: ilvB (NCTC12224_02335, A0A380KE63), ilvH (NCTC12224_02334, A0A380KG89)
  2 pyruvate + H(+) = (2S)-2-acetolactate + CO2 [RHEA:25249]
Step 2 of 4: ketol-acid reductoisomerase (NADP(+)) (EC 1.1.1.86); ketol-acid reductoisomerase [NAD(P)(+)] (EC 1.1.1.383). Genes: ilvC (NCTC12224_02333, A0A380KF68)
  (2R)-2,3-dihydroxy-3-methylbutanoate + NADP(+) = (2S)-2-acetolactate + NADPH + H(+) [RHEA:22068]
  (2R,3R)-2,3-dihydroxy-3-methylpentanoate + NADP(+) = (S)-2-ethyl-2-hydroxy-3-oxobutanoate + NADPH + H(+) [RHEA:13493]
Step 3 of 4: dihydroxy-acid dehydratase (EC 4.2.1.9). Genes: ilvD (NCTC12224_01941, A0A380KD25)
  (2R,3R)-2,3-dihydroxy-3-methylpentanoate = (S)-3-methyl-2-oxopentanoate + H2O [RHEA:27694]
  (2R)-2,3-dihydroxy-3-methylbutanoate = 3-methyl-2-oxobutanoate + H2O [RHEA:24809]
Step 4 of 4: branched-chain-amino-acid transaminase (EC 2.6.1.42). Genes: ilvE (NCTC12224_01334, A0A380K869)
  L-leucine + 2-oxoglutarate = 4-methyl-2-oxopentanoate + L-glutamate [RHEA:18321]
  L-valine + 2-oxoglutarate = 3-methyl-2-oxobutanoate + L-glutamate [RHEA:24813]
  L-isoleucine + 2-oxoglutarate = (S)-3-methyl-2-oxopentanoate + L-glutamate [RHEA:24801]
